EMBL GEMs Actinomadura macra NBRC 14102: TCA cycle
Organism: Actinomadura macra NBRC 14102
4 reactions and 8 genes.
The model file names no subsystems; reactions are grouped by the subsystem or pathway that their identifiers have in BiGG, VMH, KEGG or MetaCyc, so a group may be only a fragment of its pathway.

- 2-Oxoglutarate + CoA + H+ + Oxidized ferredoxin => CO2 + Succinyl-CoA + Reduced ferredoxin in the cytosol. 2-oxoglutarate synthase (rev) (EC 1.2.7.3), no gene assigned.
- ATP + Bicarbonate + Pyruvate => ADP + H+ + Oxaloacetate + Phosphate in the cytosol. Pyruvate carboxylase (EC 6.4.1.1), encoded by WP_067449668.1 or WP_067456574.1 or WP_067458304.1 or (WP_067449666.1 and WP_067452431.1).
- NAD+ + Dihydrolipoamide => H+ + NADH + Lipoamide in the cytosol. Pyruvate dehydrogenase (dihydrolipoamide dehydrogenase) reversible (EC 1.8.1.4), encoded by WP_067452732.1 or (WP_067454733.1 and WP_067455801.1).
- 2-Oxoglutarate + H+ + Lipoamide <=> CO2 + S Succinyldihydrolipoamide in the cytosol. Oxoglutarate dehydrogenase (lipoamide) (EC 1.2.4.2), no gene assigned.

Genes: WP_067449668.1, WP_067456574.1, WP_067458304.1, WP_067449666.1, WP_067452431.1, WP_067452732.1, WP_067454733.1, WP_067455801.1